Organism: Carica papaya
Source: MapMan bin assignment (PLAZA 5.0)

Polypeptide (2):
Cpa.g.sc157.2, Cpa.g.sc81.113

MapMan bin: Phytohormone action > signalling peptides > NCRP (non-cysteine-rich-peptide) category > DVL/ROT-peptide activity
Identifier: 11.10.1.6
Parent bin: Phytohormone action > signalling peptides > NCRP (non-cysteine-rich-peptide) category
Child terms with annotated genes: Phytohormone action > signalling peptides > NCRP (non-cysteine-rich-peptide) category > DVL/ROT-peptide activity > DVL/RTFL-precursor polypeptide (2)
